# Selenocompound metabolism - Empedobacter falsenii
KEGG pathway efal00450
Organism: Empedobacter falsenii (Prokaryotes > Bacteria > Bacteroidota > Empedobacter)
Projected from a reference pathway through KEGG orthologs, so not all of it need apply to this organism.
Only part of this genome's gene assignments is listed here.
Class: Metabolism > Metabolism of other amino acids

Reactions:
L-Selenocysteine => L-Alanine + Hydrogen selenide. L-Selenocysteine + Reduced acceptor <=> Hydrogen selenide + L-Alanine + Acceptor (R03599, EC 4.4.1.16). Catalysed by cysteine desulfurase / selenocysteine lyase: FH779_04905.
Selenate => Adenylyl selenate. ATP + Selenate <=> Diphosphate + Adenylyl selenate (R04929, EC 2.7.7.4). Catalysed by sulfate adenylyltransferase subunit 1: FH779_11860; sulfate adenylyltransferase subunit 2: FH779_11865.
L-Selenocystathionine => Selenohomocysteine. L-Selenocystathionine + H2O <=> Selenohomocysteine + Ammonia + Pyruvate (R04941, EC 4.4.1.13). Catalysed by cysteine-S-conjugate beta-lyase: FH779_00890.
Selenohomocysteine => L-Selenomethionine. Selenohomocysteine + 5-Methyltetrahydropteroyltri-L-glutamate <=> L-Selenomethionine + Tetrahydropteroyltri-L-glutamate (R09365, EC 2.1.1.13, 2.1.1.14). Catalysed by 5-methyltetrahydrofolate--homocysteine methyltransferase: metH (FH779_08500), FH779_08505; 5-methyltetrahydropteroyltriglutamate--homocysteine methyltransferase: metE (FH779_16695).
L-Selenomethionine => Selenomethionyl-tRNA(Met). ATP + L-Selenomethionine + tRNA(Met) <=> AMP + Diphosphate + Selenomethionyl-tRNA(Met) (R04773, EC 6.1.1.10). Catalysed by methionyl-tRNA synthetase: metG (FH779_16630).
Selenite => Hydrogen selenide. Hydrogen selenide + 3 NADP+ + 3 H2O <=> Selenite + 3 NADPH + 5 H+ (R03596, EC 1.8.1.9). Catalysed by thioredoxin reductase (NADPH): trxB (FH779_05135), FH779_14625.
Methylselenic acid => Methaneselenol. 2 NADPH + 2 H+ + Methylselenic acid <=> 2 NADP+ + 2 H2O + Methaneselenol (R09372, EC 1.8.1.9). Catalysed by thioredoxin reductase (NADPH): trxB, FH779_14625.
